Organism: Agathobacter ruminis. Proteins placed by automatic annotation (unreviewed entries).

Sub-pathway: L-asparagine from L-aspartate (ammonia route)
Step 1 of 1: aspartate--ammonia ligase (EC 6.3.1.1). Genes: asnA (CSX02_09390, A0A2G3E231)
  L-aspartate + NH4(+) + ATP = L-asparagine + AMP + diphosphate + H(+) [RHEA:11372]

Pathway: L-asparagine biosynthesis (amino-acid biosynthesis) in Agathobacter ruminis.
